Organism: Luteibacter yeojuensis. Proteins placed by automatic annotation (unreviewed entries).

Sub-pathway: dUMP from dCTP (dUTP route)
Step 1 of 2: dCTP deaminase (EC 3.5.4.13). Genes: dcd (VI08_01175, A0A0F3L0X2), dcd (HBF32_01470, A0A7X5TNK9)
  dCTP + H2O + H(+) = dUTP + NH4(+) [RHEA:22680]
Step 2 of 2: dUTP diphosphatase (EC 3.6.1.23). Genes: dut (VI08_16735, A0A0F3KBM7), dut (HBF32_14820, A0A7X5TRC8)
  dUTP + H2O = dUMP + diphosphate + H(+) [RHEA:10248]

Pathway: dUMP biosynthesis (pyrimidine metabolism) in Luteibacter yeojuensis.
